Glutathione metabolism - Eubacterium eligens
KEGG pathway eel00480
Organism: Eubacterium eligens (Prokaryotes > Bacteria > Clostridia > Lachnospira)
Derived from the reference map by orthology, which does not show that the pathway is active here.
Class: Metabolism > Metabolism of other amino acids

Reactions
* Cys-Gly => Glycine + L-Cysteine. Cys-Gly + H2O <=> L-Cysteine + Glycine (R00899, EC 3.4.13.-). Catalysed by dipeptidase D: EUBELI_00203, EUBELI_01205, EUBELI_20050.
* R-S-Cysteinylglycine => S-Substituted L-cysteine + Glycine. R-S-Cysteinylglycine + H2O <=> S-Substituted L-cysteine + Glycine (R04951, EC 3.4.13.-). Catalysed by dipeptidase D: EUBELI_00203, EUBELI_01205, EUBELI_20050.
* NADP+ => NADPH. Isocitrate + NADP+ <=> 2-Oxoglutarate + CO2 + NADPH + H+ (R00267, EC 1.1.1.42). Catalysed by isocitrate dehydrogenase: EUBELI_01275.
* Putrescine => Spermidine. S-Adenosylmethioninamine + Putrescine <=> 5'-Methylthioadenosine + Spermidine (R01920, EC 2.5.1.16). Catalysed by spermidine synthase: EUBELI_01425.
* Cadaverine => Aminopropylcadaverine. S-Adenosylmethioninamine + Cadaverine <=> 5'-Methylthioadenosine + Aminopropylcadaverine (R08359, EC 2.5.1.16). Catalysed by spermidine synthase: EUBELI_01425.
